One subsystem of 1206729.4 (emmamglass/ProbioticsAndWomensHealth), a genome-scale metabolic model of Nocardia exalbida NBRC 100660: 20 reactions and 12 genes.
The model file names no subsystems; reactions are grouped by the subsystem or pathway that their identifiers have in BiGG, VMH, KEGG or MetaCyc, so a group may be only a fragment of its pathway.
The model names genes by KEGG entries, such as toy:FO059_01530. These are probably homologs, not this organism's own genes.

reaction | equation | compartment | EC | gene rule | PMID
Cortol:NAD+ oxidoreductase | Cortol + NAD ⇌ Urocortisol + NADH + H+ | cytosol | 1.1.1.53 | toy:FO059_01530 or nbr:O3I_010095 or nno:NONO_c58990 or nsl:BOX37_08620 or nsr:NS506_06835 or nno:NONO_c59020 | -
Cortolone:NAD+ oxidoreductase | Cortolone + NAD ⇌ Urocortisone + NADH + H+ | cytosol | 1.1.1.53 | toy:FO059_01530 or nbr:O3I_010095 or nno:NONO_c58990 or nsl:BOX37_08620 or nsr:NS506_06835 or nno:NONO_c59020 | -
3Alpha,20Alpha,21-Trihydroxy-5Beta-Pregnane-11-One:Nad+ Oxidoreductase | 3alpha,20alpha,21-Trihydroxy-5beta-pregnane-11-one + NAD ⇌ 5beta-Pregnane-3alpha,21-diol-11,20-dione + NADH + H+ | cytosol | 1.1.1.53 | toy:FO059_01530 or nbr:O3I_010095 or nno:NONO_c58990 or nsl:BOX37_08620 or nsr:NS506_06835 or nno:NONO_c59020 | -
Pregnanediol:NAD+ oxidoreductase | Diol + NAD ⇌ 3alpha-Hydroxy-5beta-pregnane-20-one + NADH + H+ | cytosol | 1.1.1.53 | toy:FO059_01530 or nbr:O3I_010095 or nno:NONO_c58990 or nsl:BOX37_08620 or nsr:NS506_06835 or nno:NONO_c59020 | -
11-Deoxycortisol delta5-delat4-isomerase | Cortodoxone + NADH + H+ ⇌ 17alpha,21-Dihydroxypregnenolone + NAD | cytosol | 1.1.1.145, 5.3.3.1 | tcu:Tcur_1249 or nbr:O3I_002875 or sen:SACE_4441 or noz:DMB37_29655 | -
Testosterone delta5-delat4-isomerase | Testosterone + NADH + H+ ⇌ Androstenediol + NAD | cytosol | 1.1.1.145, 5.3.3.1 | tcu:Tcur_1249 or nbr:O3I_002875 or sen:SACE_4441 or noz:DMB37_29655 | -
Androst-5-ene-3beta,17beta-diol:NADP+ oxidoreductase | NADP + Androstenediol ⇌ NADPH + H+ + DHA | cytosol | 1.1.1.51 | kna:B0W47_14495 | -
3Beta-Hydroxyandrost-5-En-17-One:Nad+ 3-Oxidoreductase/Delta5-Delta-4 Isomerase | DHA + NAD ⇌ Androstenedione + NADH + H+ | cytosol | 1.1.1.145, 5.3.3.1 | tcu:Tcur_1249 or nbr:O3I_002875 or sen:SACE_4441 or noz:DMB37_29655 | -
3-Alpha (17-Beta)-Hydroxysteroid Dehydrogenase (Nad+) | NAD + Testosterone ⇌ NADH + H+ + Androstenedione | cytosol | 1.1.1.239, 1.1.1.51, 1.1.1.63 | kna:B0W47_14495 | -
Testosterone 17-Beta-Dehydrogenase (Nadp+) | NADP + Testosterone ⇌ NADPH + H+ + Androstenedione | cytosol | 1.1.1.51, 1.1.1.64 | kna:B0W47_14495 | -
Androst-5-ene-3beta,17beta-diol:NAD+ oxidoreductase | NAD + Androstenediol ⇌ NADH + H+ + DHA | cytosol | 1.1.1.51 | kna:B0W47_14495 | -
16alpha-Hydroxyandrost-4-ene-3,17-dione delta5-delat4-isomerase | 4-Androsten-16alpha-ol-3,17-dione + NADH + H+ ⇌ 16alpha-Hydroxydehydroepiandrosterone + NAD | cytosol | 1.1.1.145, 5.3.3.1 | tcu:Tcur_1249 or nbr:O3I_002875 or sen:SACE_4441 or noz:DMB37_29655 | -
Pregnenolone:NAD+ 3-oxidoreductase | Pregnenolone + NAD ⇌ Progesterone + NADH + H+ | cytosol | 1.1.1.145, 5.3.3.1 | tcu:Tcur_1249 or nbr:O3I_002875 or sen:SACE_4441 or noz:DMB37_29655 | -
5alpha-pregnane-3,20-dione:NADP+ 5-oxidoreductase | 5alpha-Pregnane-3,20-dione + NADP ⇌ NADPH + H+ + Progesterone | cytosol | 1.3.1.22, 1.3.1.30 | nfr:ERS450000_05412 | -
Cortisol delta5-delat4-isomerase | Cortisol + NADH + H+ ⇌ 11beta,17alpha,21-Trihydroxypregnenolone + NAD | cytosol | 1.1.1.145, 5.3.3.1 | tcu:Tcur_1249 or nbr:O3I_002875 or sen:SACE_4441 or noz:DMB37_29655 | -
21-Hydroxypregnenolone:NAD+ 3-oxidoreductase | 21-Hydroxypregnenolone + NAD ⇌ DOC + NADH + H+ | cytosol | 1.1.1.145, 5.3.3.1 | tcu:Tcur_1249 or nbr:O3I_002875 or sen:SACE_4441 or noz:DMB37_29655 | -
5alpha-Dihydrodeoxycorticosterone:NADP+ 5-oxidoreductase | NADPH + H+ + DOC ⇌ Allopregnane-21-ol-3,20-dione + NADP | cytosol | 1.3.1.30 | nfr:ERS450000_05412 | -
17alpha-Hydroxypregnenolone:NAD+ 3-oxidoreductase | 17alpha-Hydroxypregnenolone + NAD ⇌ 17alpha-Hydroxyprogesterone + NADH + H+ | cytosol | 1.1.1.145, 5.3.3.1 | tcu:Tcur_1249 or nbr:O3I_002875 or sen:SACE_4441 or noz:DMB37_29655 | -
17beta,20alpha-hydroxysteroid dehydrogenase | Estradiol + NAD ⇌ Estrone + NADH + H+ | cytosol | 1.1.1.51, 1.1.1.62 | kna:B0W47_14495 | -
17beta,20alpha-hydroxysteroid dehydrogenase | NADP + Estradiol ⇌ NADPH + H+ + Estrone | cytosol | 1.1.1.51, 1.1.1.62 | kna:B0W47_14495 | -

Genes: toy:FO059_01530, nbr:O3I_010095, nno:NONO_c58990, nsl:BOX37_08620, nsr:NS506_06835, nno:NONO_c59020, tcu:Tcur_1249, nbr:O3I_002875, sen:SACE_4441, noz:DMB37_29655, nfr:ERS450000_05412, kna:B0W47_14495

Subsystem: Steroid hormone biosynthesis